463014.3 (emmamglass/ProbioticsAndWomensHealth): Thiamine metabolism
Organism: Bordetella flabilis
8 reactions and 11 genes.
The model file names no subsystems; reactions are grouped by the subsystem or pathway that their identifiers have in BiGG, VMH, KEGG or MetaCyc, so a group may be only a fragment of its pathway.
The model names genes by KEGG entries, such as peo:AS203_08770. These are probably homologs, not this organism's own genes.

reaction | equation | compartment | EC | gene rule | PMID
Hydroxymethylpyrimidine Kinase (Phosphorylating) | Toxopyrimidine + ATP <-> ADP + H+ + 4-Amino-5-phosphomethyl-2-methylpyrimidine | cytosol | 2.7.1.49 | peo:AS203_08770 or bfz:BAU07_22885 or bfz:BAU07_23595 | -
Hydroxymethylpyrimidine Phosphokinase | 4-Amino-5-phosphomethyl-2-methylpyrimidine + ATP <-> ADP + 4-Amino-2-methyl-5-diphosphomethylpyrimidine | cytosol | 2.7.4.7 | peo:AS203_08770 or bfz:BAU07_22885 or bfz:BAU07_23595 | -
Tmp-Ppase | 4-Methyl-5--2-phosphoethyl-thiazole + 4-Amino-2-methyl-5-diphosphomethylpyrimidine + H+ <-> PPi + Thiamine phosphate | cytosol | 2.5.1.3 | bfz:BAU07_22890 or pbk:Back11_63430 | -
Rxnqt-4191.D | Thiamine phosphate + H2O -> Thiamin + Phosphate + H+ | cytosol | 3.1.3.-, 3.1.3.100, 3.1.3.2 | bba:Bd3653 or psuu:Psuf_007680 or bfz:BAU07_08430 | -
Thiamin Diphosphate Phosphohydrolase | H2O + TPP <-> Phosphate + H+ + Thiamine phosphate | cytosol | 3.6.1.15 | psuu:Psuf_007680 or bfz:BAU07_08430 | -
ATP:thiamin-phosphate phosphotransferase | ATP + Thiamine phosphate -> ADP + TPP | cytosol | 2.7.4.16 | bfz:BAU07_02940 | -
glycine oxidase | Glycine -> Iminoglycine + 2 H+ | cytosol | 1.4.3.19 | bof:FQV39_24500 | -
1-Deoxy-D-Xylulose-5-Phosphate Synthase | Pyruvate + H+ + Glyceraldehyde3-phosphate -> CO2 + 1-deoxy-D-xylulose5-phosphate | cytosol | 2.2.1.7 | bfz:BAU07_08915 | -

Genes: bba:Bd3653, psuu:Psuf_007680, bfz:BAU07_08430, bfz:BAU07_22890, pbk:Back11_63430, peo:AS203_08770, bfz:BAU07_22885, bfz:BAU07_23595, bof:FQV39_24500, bfz:BAU07_08915, bfz:BAU07_02940